L-proline biosynthesis in Rhodomicrobium vannielii ATCC 17100

Class: Amino-acid biosynthesis. Proteins placed by automatic annotation (unreviewed entries).

Sub-pathway: L-glutamate 5-semialdehyde from L-glutamate
Step 1 of 2: glutamate 5-kinase (EC 2.7.2.11). Genes: proB (Rvan_0234, E3I6G3)
  L-glutamate + ATP = L-glutamyl 5-phosphate + ADP [RHEA:14877]
Step 2 of 2: glutamate-5-semialdehyde dehydrogenase (EC 1.2.1.41). Genes: proA (Rvan_0236, E3I6G5)
  L-glutamate 5-semialdehyde + phosphate + NADP(+) = L-glutamyl 5-phosphate + NADPH + H(+) [RHEA:19541]

Sub-pathway: L-proline from L-glutamate 5-semialdehyde
Step 1 of 1: pyrroline-5-carboxylate reductase (EC 1.5.1.2). Genes: proC (Rvan_1855, E3I062)
  L-proline + NADP(+) = (S)-1-pyrroline-5-carboxylate + NADPH + 2 H(+) [RHEA:14109]
  L-proline + NAD(+) = (S)-1-pyrroline-5-carboxylate + NADH + 2 H(+) [RHEA:14105]

Not placed at a step:
Other members. Genes: Rvan_3088 (E3I0W8)
